Organism: Mumia zhuanghuii. Proteins placed by automatic annotation (unreviewed entries).

Sub-pathway: L-serine from 3-phospho-D-glycerate
Step 1 of 3: phosphoglycerate dehydrogenase (EC 1.1.1.95); 2-oxoglutarate reductase (EC 1.1.1.399). Genes: serA (FHE65_06900, A0A5C4MWE5), serA (FE697_001805, A0A5Q6S5K6)
  (2R)-3-phosphoglycerate + NAD(+) = 3-phosphooxypyruvate + NADH + H(+) [RHEA:12641]
  (R)-2-hydroxyglutarate + NAD(+) = 2-oxoglutarate + NADH + H(+) [RHEA:49612]
Step 2 of 3: phosphoserine transaminase (EC 2.6.1.52). Genes: FHE65_20190 (A0A5C4MIG1), FE697_012020 (A0A5Q6RXT0)
  O-phospho-L-serine + 2-oxoglutarate = 3-phosphooxypyruvate + L-glutamate [RHEA:14329]
  4-(phosphooxy)-L-threonine + 2-oxoglutarate = (R)-3-hydroxy-2-oxo-4-phosphooxybutanoate + L-glutamate [RHEA:16573]
Step 3 of 3: phosphoserine phosphatase (EC 3.1.3.3). Genes: serB (FHE65_14490, A0A5C4MLN2), serB (FE697_018820, A0A5Q6RPK7)
  O-phospho-L-serine + H2O = L-serine + phosphate [RHEA:21208]
  O-phospho-D-serine + H2O = D-serine + phosphate [RHEA:24873]

Pathway: L-serine biosynthesis (amino-acid biosynthesis) in Mumia zhuanghuii.
